Organism: Paracoccus salipaludis. Proteins placed by automatic annotation (unreviewed entries).

Member: phosphatidylglycerol--prolipoprotein diacylglyceryl transferase (EC 2.5.1.145). Genes: lgt (CK240_05600, A0A2A2GLZ9)
  L-cysteinyl-[prolipoprotein] + a 1,2-diacyl-sn-glycero-3-phospho-(1'-sn-glycerol) = an S-1,2-diacyl-sn-glyceryl-L-cysteinyl-[prolipoprotein] + sn-glycerol 1-phosphate + H(+) [RHEA:56712]

Pathway: lipoprotein biosynthesis (diacylglyceryl transfer) (protein modification) in Paracoccus salipaludis.
